A KEGG organism pathway
Organism: Oncorhynchus tshawytscha (Chinook salmon) (Eukaryotes > Animals > Fishes > other Teleostei)
Derived from the reference map by orthology, which does not show that the pathway is active here.

Genes:
- 112228433: heat shock cognate 70 kDa protein [K03283]
- hsc70 (112246982): heat shock cognate 71 kDa protein [K03283]
- 112257658: heat shock 70 kDa protein-like [K03283]
- 112258001: heat shock cognate 70 kDa protein [K03283]
- 112258004: heat shock cognate 70 kDa protein-like [K03283]
- 112258648: heat shock 70 kDa protein [K03283]
- 112265558: heat shock cognate 70 kDa protein [K03283]
- 112267136: heat shock cognate 70 kDa protein-like [K03283]
- 121838843: heat shock 70 kDa protein [K03283]
- 112235782: SNW domain-containing protein 1 [K06063]
- 112256599: peptidyl-prolyl cis-trans isomerase E [K09564; EC 5.2.1.8]
- ppih (112215901): peptidyl-prolyl cis-trans isomerase H isoform X1 [K09567; EC 5.2.1.8]
- 112220838: pre-mRNA-processing factor 19 isoform X1 [K10599; EC 2.3.2.27]
- 112231832: pre-mRNA-processing factor 19 [K10599; EC 2.3.2.27]
- 112256148: pre-mRNA-processing factor 19 isoform X1 [K10599; EC 2.3.2.27]
- 112261364: pre-mRNA-processing factor 19 isoform X1 [K10599; EC 2.3.2.27]
- snrpb (112255033): small nuclear ribonucleoprotein-associated proteins B and B' [K11086]
- 112238753: small nuclear ribonucleoprotein Sm D1 isoform X1 [K11087]
- 112264469: small nuclear ribonucleoprotein Sm D1 [K11087]
- 112219816: small nuclear ribonucleoprotein Sm D3-like [K11088]
- 112230561: small nuclear ribonucleoprotein Sm D3 [K11088]
- 112248349: small nuclear ribonucleoprotein Sm D3 [K11088]
- 112263061: small nuclear ribonucleoprotein Sm D3-like [K11088]
- snrpa (112244721): U1 small nuclear ribonucleoprotein A [K11091]
- 112266738: U1 small nuclear ribonucleoprotein A [K11091]
- snrpa1 (112241792): LOW QUALITY PROTEIN: U2 small nuclear ribonucleoprotein A' [K11092]
- 112233975: U1 small nuclear ribonucleoprotein 70 kDa [K11093]
- 112252099: U1 small nuclear ribonucleoprotein 70 kDa [K11093]
- 112230388: U2 small nuclear ribonucleoprotein B'' [K11094]
- 112265456: U2 small nuclear ribonucleoprotein B''-like [K11094]
- 112216129: U1 small nuclear ribonucleoprotein C [K11095]
- 112221970: U1 small nuclear ribonucleoprotein C [K11095]
- 112254179: U1 small nuclear ribonucleoprotein C [K11095]
- 112228219: small nuclear ribonucleoprotein Sm D2-like isoform X2 [K11096]
- 112265601: small nuclear ribonucleoprotein Sm D2 [K11096]
- 112267601: small nuclear ribonucleoprotein Sm D2 [K11096]
- 112218274: small nuclear ribonucleoprotein E [K11097]
- snrpe (112254528): small nuclear ribonucleoprotein E [K11097]
- 112214193: small nuclear ribonucleoprotein F [K11098]
- 112217017: small nuclear ribonucleoprotein F [K11098]
- 112218925: small nuclear ribonucleoprotein F [K11098]
- 112252714: small nuclear ribonucleoprotein F [K11098]
- 112216404: small nuclear ribonucleoprotein G [K11099]
- snrpg (112222399): small nuclear ribonucleoprotein G [K11099]
- sart1 (112228815): U4/U6.U5 tri-snRNP-associated protein 1 [K11984]
- 112231331: U4/U6.U5 tri-snRNP-associated protein 1 [K11984]
- lsm2 (112251280): smx5 [K12621]
- lsm3 (112246288): snRNA-associated Sm-like protein LSm3 [K12622]
- 112250733: U6 snRNA-associated Sm-like protein LSm4 [K12623]
- 112252124: U6 snRNA-associated Sm-like protein LSm4 [K12623]
- 112227870: U6 snRNA-associated Sm-like protein LSm5 [K12624]
- 112236726: U6 snRNA-associated Sm-like protein LSm5 [K12624]
- 112261280: U6 snRNA-associated Sm-like protein LSm6 [K12625]
- 112262255: U6 snRNA-associated Sm-like protein LSm6 [K12625]
- 112226581: U6 snRNA-associated Sm-like protein LSm7 [K12626]
- 112260896: U6 snRNA-associated Sm-like protein LSm7 [K12626]
- lsm8 (112235260): LSM8 homolog, U6 small nuclear RNA associated [K12627]
- prpf4 (112230795): U4/U6 small nuclear ribonucleoprotein Prp4 [K12662]
- ppil1 (112223209): peptidyl-prolyl cis-trans isomerase-like 1 [K12733; EC 5.2.1.8]
- 112254797: peptidyl-prolyl cis-trans isomerase-like 1 isoform X1 [K12733; EC 5.2.1.8]
- 112216348: heterogeneous nuclear ribonucleoprotein A1 isoform X1 [K12741]
- 112216693: heterogeneous nuclear ribonucleoprotein A1 [K12741]
- 112221731: heterogeneous nuclear ribonucleoprotein A1 isoform X1 [K12741]
- 112225667: heterogeneous nuclear ribonucleoprotein A3 [K12741]
- 112236950: heterogeneous nuclear ribonucleoprotein A3 [K12741]
- ddx46 (112229066): probable ATP-dependent RNA helicase DDX46 [K12811; EC 5.6.2.7]
- ddx39b (112264312): LOW QUALITY PROTEIN: DEAD (Asp-Glu-Ala-Asp) box polypeptide 39B [K12812; EC 5.6.2.7]
- 112230235: pre-mRNA-splicing factor ATP-dependent RNA helicase DHX16-like isoform X1 [K12813; EC 5.6.2.6]
- dhx16 (112230956): pre-mRNA-splicing factor ATP-dependent RNA helicase DHX16 isoform X1 [K12813; EC 5.6.2.6]
- 112249167: pre-mRNA-splicing factor ATP-dependent RNA helicase PRP16 isoform X1 [K12815; EC 5.6.2.6]
- 112263698: pre-mRNA-splicing factor ATP-dependent RNA helicase PRP16 isoform X1 [K12815; EC 5.6.2.6]
- cdc40 (112217791): pre-mRNA-processing factor 17 [K12816]
- prpf18 (112218639): pre-mRNA-splicing factor 18 isoform X1 [K12817]
- 112223549: ATP-dependent RNA helicase DHX8 [K12818; EC 5.6.2.6]
- 112224160: ATP-dependent RNA helicase DHX8 isoform X1 [K12818; EC 5.6.2.6]
- 112224161: ATP-dependent RNA helicase DHX8-like [K12818; EC 5.6.2.6]
- slu7 (112221256): pre-mRNA-splicing factor SLU7 [K12819]
- 112231663: pre-mRNA-splicing factor ATP-dependent RNA helicase DHX15 [K12820; EC 5.6.2.6]
- dhx15 (112259987): pre-mRNA-splicing factor ATP-dependent RNA helicase DHX15 isoform X1 [K12820; EC 5.6.2.6]
- 112261437: pre-mRNA-splicing factor ATP-dependent RNA helicase DHX15 [K12820; EC 5.6.2.6]
- 112225165: pre-mRNA-processing factor 40 homolog A isoform X1 [K12821]
- 112235640: pre-mRNA-processing factor 40 homolog A-like isoform X1 [K12821]
- 112217934: RNA-binding protein 25 isoform X1 [K12822]
- 112236123: RNA-binding protein 25 isoform X1 [K12822]
- 112250470: RNA-binding protein 25 isoform X1 [K12822]
- 112255847: RNA-binding protein 25-like isoform X1 [K12822]
- 112230329: probable ATP-dependent RNA helicase DDX5 [K12823; EC 5.6.2.7]
- 112234608: probable ATP-dependent RNA helicase DDX5 isoform X1 [K12823; EC 5.6.2.7]
- 112245799: probable ATP-dependent RNA helicase DDX5 isoform X1 [K12823; EC 5.6.2.7]
- ddx5 (112258872): probable ATP-dependent RNA helicase DDX5 isoform X1 [K12823; EC 5.6.2.7]
- 112228285: LOW QUALITY PROTEIN: transcription elongation regulator 1-like [K12824]
- 112258291: transcription elongation regulator 1 isoform X1 [K12824]
- 112248368: LOW QUALITY PROTEIN: splicing factor 3A subunit 1 [K12825]
- 112263005: splicing factor 3A subunit 1 isoform X1 [K12825]
- 112226596: splicing factor 3A subunit 2 [K12826]
- sf3a2 (112260838): splicing factor 3A subunit 2 [K12826]
- 112229628: splicing factor 3A subunit 3 [K12827]
- 112264607: splicing factor 3A subunit 3 [K12827]
- 112238182: splicing factor 3B subunit 1 isoform X1 [K12828]
- 112214586: splicing factor 3B subunit 2 isoform X1 [K12829]
- 112259846: LOW QUALITY PROTEIN: splicing factor 3B subunit 2-like [K12829]
- sf3b3 (112218509): splicing factor 3B subunit 3 [K12830]
- 112229681: splicing factor 3B subunit 4 [K12831]
- 112264660: splicing factor 3B subunit 4 [K12831]
- sf3b5 (112224541): splicing factor 3B subunit 5 [K12832]
- 112234641: splicing factor 3B subunit 5-like [K12832]
- 112217866: splicing factor 3B subunit 6 [K12833]
- 112250528: splicing factor 3B subunit 6 [K12833]
- phf5a (112224398): PHD finger-like domain-containing protein 5A [K12834]
- 112258606: PHD finger-like domain-containing protein 5A isoform X1 [K12834]
- 112259003: ATP-dependent RNA helicase DDX42 [K12835; EC 5.6.2.7]
- 112259262: ATP-dependent RNA helicase DDX42 [K12835; EC 5.6.2.7]
- 112225403: splicing factor U2AF 35 kDa subunit isoform X1 [K12836]
- 112237142: splicing factor U2AF 35 kDa subunit-like isoform X1 [K12836]
- 112241819: splicing factor U2AF 35 kDa subunit isoform X1 [K12836]
- 121840083: splicing factor U2AF 35 kDa subunit-like isoform X1 [K12836]
- 112229862: splicing factor U2AF 65 kDa subunit isoform X1 [K12837]
- 112234105: splicing factor U2AF 65 kDa subunit-like [K12837]
- 112237261: splicing factor U2AF 65 kDa subunit isoform X1 [K12837]
- u2af2a (112247684): splicing factor U2AF 65 kDa subunit isoform X1 [K12837]
- 121841066: splicing factor U2AF 65 kDa subunit-like [K12837]
- 112215693: poly(U)-binding-splicing factor PUF60 isoform X1 [K12838]
- 112227932: poly(U)-binding-splicing factor PUF60 isoform X1 [K12838]
- puf60a (112235520): poly(U)-binding-splicing factor PUF60a isoform X1 [K12838]
- smndc1 (112253053): survival of motor neuron-related-splicing factor 30 [K12839]
- 112254656: survival of motor neuron-related-splicing factor 30 [K12839]
- rbm17 (112214260): splicing factor 45 [K12840]
- 112216936: splicing factor 45 [K12840]
- 112250785: calcium homeostasis endoplasmic reticulum protein isoform X1 [K12841]
- 112252187: calcium homeostasis endoplasmic reticulum protein isoform X1 [K12841]
- 112215515: U2 snRNP-associated SURP motif-containing protein isoform X1 [K12842]
- 112227630: U2 snRNP-associated SURP motif-containing protein-like isoform X1 [K12842]
- 112228855: U2 snRNP-associated SURP motif-containing protein isoform X1 [K12842]
- 112231280: U2 snRNP-associated SURP motif-containing protein isoform X1 [K12842]
- prpf3 (112222707): U4/U6 small nuclear ribonucleoprotein Prp3 [K12843]
- 112247950: U4/U6 small nuclear ribonucleoprotein Prp3-like [K12843]
- 112222505: U4/U6 small nuclear ribonucleoprotein Prp31 [K12844]
- 112234873: U4/U6 small nuclear ribonucleoprotein Prp31-like [K12844]
- 112224484: NHP2-like protein 1 [K12845]
- 112259556: NHP2-like protein 1 [K12845]
- snrnp27 (112262690): U4/U6.U5 small nuclear ribonucleoprotein 27 kDa protein [K12846]
- 112233548: U4/U6.U5 tri-snRNP-associated protein 2 [K12847]
- 112262855: U4/U6.U5 tri-snRNP-associated protein 2 [K12847]
- zmat2 (112228277): zinc finger matrin-type protein 2 [K12848]
- 112250853: pre-mRNA-splicing factor 38A [K12849]
- prpf38a (112251380): pre-mRNA-splicing factor 38A [K12849]
- 112226522: pre-mRNA-splicing factor 38B [K12850]
- 112260864: pre-mRNA-splicing factor 38B [K12850]
- 112225965: 116 kDa U5 small nuclear ribonucleoprotein component [K12852]
- 112258601: 116 kDa U5 small nuclear ribonucleoprotein component [K12852]
- 112248432: U5 small nuclear ribonucleoprotein 200 kDa helicase [K12854; EC 5.6.2.6]
- 112262964: U5 small nuclear ribonucleoprotein 200 kDa helicase [K12854; EC 5.6.2.6]
- prpf6 (112222353): pre-mRNA-processing factor 6 isoform X1 [K12855]
- 112234733: pre-mRNA-processing-splicing factor 8-like [K12856]
- prpf8 (112267011): pre-mRNA-processing-splicing factor 8 [K12856]
- 112229415: U5 small nuclear ribonucleoprotein 40 kDa protein [K12857]
- snrnp40 (112264488): U5 small nuclear ribonucleoprotein 40 kDa protein [K12857]
- ddx23 (112215795): probable ATP-dependent RNA helicase DDX23 [K12858; EC 5.6.2.7]
- 112221559: probable ATP-dependent RNA helicase DDX23 [K12858; EC 5.6.2.7]
- 112229671: thioredoxin-like protein 4A [K12859]
- 112229672: thioredoxin-like protein 4A isoform X1 [K12859]
- 112264651: thioredoxin-like protein 4A [K12859]
- 112246871: cell division cycle 5-like protein [K12860]
- 112261671: cell division cycle 5-like protein [K12860]
- 112216075: pre-mRNA-splicing factor SPF27 [K12861]
- 112222038: pre-mRNA-splicing factor SPF27 [K12861]
- 112231595: pleiotropic regulator 1-like isoform X1 [K12862]
- 112242583: pleiotropic regulator 1-like [K12862]
- plrg1 (112261383): pleiotropic regulator 1 [K12862]
- 112228673: protein CWC15 homolog [K12863]
- cwc15 (112257735): protein CWC15 homolog [K12863]
- 112221982: beta-catenin-like protein 1 isoform X1 [K12864]
- 112244986: beta-catenin-like protein 1 [K12864]
- pqbp1 (112221900): polyglutamine-binding protein 1 [K12865]
- 112258732: LOW QUALITY PROTEIN: WW domain-binding protein 11 [K12866]
- 112258845: LOW QUALITY PROTEIN: WW domain-binding protein 11 [K12866]
- 112235611: pre-mRNA-splicing factor SYF1 [K12867]
- xab2 (112258441): pre-mRNA-splicing factor SYF1 isoform X1 [K12867]
- 112256607: pre-mRNA-splicing factor syf2 [K12868]
- syf2 (112261891): pre-mRNA-splicing factor syf2 isoform X1 [K12868]
- 112217476: crooked neck-like protein 1 [K12869]
- crnkl1 (112250009): crooked neck-like protein 1 [K12869]
- isy1 (112247483): pre-mRNA-splicing factor ISY1 homolog [K12870]
- ccdc12 (112225091): coiled-coil domain-containing protein 12 [K12871]
- 112220763: pre-mRNA-splicing factor RBM22 [K12872]
- 112229033: pre-mRNA-splicing factor RBM22 [K12872]
- 112231406: pre-mRNA-splicing factor RBM22 [K12872]
- 112240641: protein BUD31 homolog [K12873]
- aqr (112261624): RNA helicase aquarius [K12874]
- 112214863: LOW QUALITY PROTEIN: apoptotic chromatin condensation inducer in the nucleus-like [K12875]
- acin1a (112226706): LOW QUALITY PROTEIN: apoptotic chromatin condensation inducer in the nucleus [K12875]
- acin1b (112235593): LOW QUALITY PROTEIN: apoptotic chromatin condensation inducer 1b [K12875]
- 112259628: histone-lysine N-methyltransferase, H3 lysine-79 specific [K12875]
- 112260765: apoptotic chromatin condensation inducer in the nucleus isoform X1 [K12875]
- 112222986: RNA-binding protein 8A isoform X1 [K12876]
- 112229619: RNA-binding protein 8A isoform X1 [K12876]
- 112250324: protein mago nashi homolog [K12877]
- magoh (112251346): protein mago nashi homolog [K12877]
- thoc1 (112226776): THO complex subunit 1 isoform X1 [K12878]
- 112228663: THO complex subunit 2 [K12879]
- 112257742: THO complex subunit 2 [K12879]
- thoc3 (112255874): THO complex subunit 3 [K12880]
- 112234996: THO complex subunit 4 isoform X1 [K12881]
- 112234997: THO complex subunit 4-like [K12881]
- 112245601: THO complex subunit 4 [K12881]
- 112245839: THO complex subunit 4 [K12881]
- 112221003: nuclear cap-binding protein subunit 1 isoform X1 [K12882]
- 112256285: nuclear cap-binding protein subunit 1 isoform X1 [K12882]
- ncbp2 (112251421): nuclear cap-binding protein subunit 2 isoform X1 [K12883]
- 112226717: heterogeneous nuclear ribonucleoprotein C isoform X1 [K12884]
- 112259825: heterogeneous nuclear ribonucleoprotein C isoform X1 [K12884]
- 112260750: heterogeneous nuclear ribonucleoprotein C isoform X1 [K12884]
- rbmx (112220871): RNA-binding motif protein, X chromosome isoform X2 [K12885]
- 112256177: RNA-binding motif protein, X chromosome isoform X1 [K12885]
- 112219660: heterogeneous nuclear ribonucleoprotein K-like isoform X1 [K12886]
- 112248256: heterogeneous nuclear ribonucleoprotein K-like [K12886]
- 112257431: heterogeneous nuclear ribonucleoprotein K isoform X1 [K12886]
- 112263275: heterogeneous nuclear ribonucleoprotein K-like isoform X1 [K12886]
- 112250817: heterogeneous nuclear ribonucleoprotein M isoform X1 [K12887]
- 112252219: heterogeneous nuclear ribonucleoprotein M isoform X1 [K12887]
- 112217859: heterogeneous nuclear ribonucleoprotein U [K12888]
- hnrnpua (112247268): heterogeneous nuclear ribonucleoprotein U isoform X1 [K12888]
- 112250536: heterogeneous nuclear ribonucleoprotein U [K12888]
- 112230730: serine/arginine-rich splicing factor 1B-like [K12890]
- 112235686: serine/arginine-rich splicing factor 1B-like [K12890]
- 112265521: serine/arginine-rich splicing factor 1B [K12890]
- 112267092: LOW QUALITY PROTEIN: serine/arginine-rich splicing factor 1B [K12890]
- 112226186: serine/arginine-rich splicing factor 2 isoform X1 [K12891]
- 112229886: serine/arginine-rich splicing factor 2 [K12891]
- 112234959: LOW QUALITY PROTEIN: serine/arginine-rich splicing factor 2 [K12891]
- 112235017: serine/arginine-rich splicing factor 2 isoform X1 [K12891]
- srsf2a (112257462): serine and arginine rich splicing factor 2a [K12891]
- 112215147: serine/arginine-rich splicing factor 3 [K12892]
- srsf3b (112217828): serine/arginine-rich splicing factor 3b isoform X1 [K12892]
- 112254566: serine/arginine-rich splicing factor 3 isoform X1 [K12892]
- 112254812: serine/arginine-rich splicing factor 3 isoform X1 [K12892]
- 112215823: serine/arginine-rich splicing factor 6 [K12893]
- 112222131: serine/arginine-rich splicing factor 6 [K12893]
- 112235212: serine/arginine-rich splicing factor 5 isoform X1 [K12893]
- 112236031: serine/arginine-rich splicing factor 5 [K12893]
- srsf5a (112247677): serine/arginine-rich splicing factor 5 [K12893]
- 112256975: serine/arginine-rich splicing factor 5 [K12893]
- 112260830: serine/arginine-rich splicing factor 6 [K12893]
- 112264317: serine/arginine-rich splicing factor 4 [K12893]
- 112228420: serine/arginine-rich splicing factor 7 isoform X1 [K12896]
- 112230418: serine/arginine-rich splicing factor 7 isoform X1 [K12896]
- 112258015: serine/arginine-rich splicing factor 7-like [K12896]
- 112265286: serine/arginine-rich splicing factor 7 isoform X1 [K12896]
- 112266066: serine/arginine-rich splicing factor 7 isoform X1 [K12896]
- 112266871: serine/arginine-rich splicing factor 7 isoform X1 [K12896]
- 112229440: transformer-2 protein homolog alpha isoform X1 [K12897]
- 112253713: transformer-2 protein homolog alpha isoform X1 [K12897]
- tra2a (112264400): transformer-2 protein homolog alpha [K12897]
- 112266414: transformer-2 protein homolog alpha isoform X1 [K12897]
- 112223058: serine/arginine-rich splicing factor 10 [K12900]
- 112229549: serine/arginine-rich splicing factor 10 isoform X1 [K12900]
- 112235984: serine/arginine-rich splicing factor 10 [K12900]
- 112245036: serine/arginine-rich splicing factor 10-like isoform X1 [K12900]
- 112230416: eukaryotic initiation factor 4A-III [K13025; EC 5.6.2.7]
- 112266127: eukaryotic initiation factor 4A-III [K13025; EC 5.6.2.7]
- 112214789: splicing factor 1 [K13095]
- 112251726: RNA-binding protein FUS isoform X1 [K13098]
- 112265044: RNA-binding protein FUS isoform X1 [K13098]
- 112266700: RNA-binding protein FUS isoform X1 [K13098]
- 112216202: G-patch domain and KOW motifs-containing protein [K13101]
- 112221903: G-patch domain and KOW motifs-containing protein isoform X1 [K13101]
- 112246344: LOW QUALITY PROTEIN: BUD13 homolog [K13106]
- 112228618: RNA-binding motif protein, X-linked 2-like isoform X1 [K13107]
- 112259112: RNA-binding motif protein, X-linked 2 [K13107]
- snip1 (112233855): smad nuclear-interacting protein 1 [K13108]
- 112246069: smad nuclear-interacting protein 1-like [K13108]
- 112248558: LOW QUALITY PROTEIN: THO complex subunit 5 homolog [K13174]
- 112262810: THO complex subunit 5 homolog [K13174]
- thoc6 (112252061): THO complex subunit 6 homolog [K13175]
- thoc7 (112254439): THO complex subunit 7 homolog isoform X1 [K13176]
- 112235223: U1 spliceosomal RNA [K14276]
- 112238886: U2 spliceosomal RNA [K14277]
- 112247806: U2 spliceosomal RNA [K14277]
- 112247807: U2 spliceosomal RNA [K14277]
- 112255575: U2 spliceosomal RNA [K14277]
- 112255578: U2 spliceosomal RNA [K14277]
- 112223321: U4 spliceosomal RNA [K14278]
- 112243399: U4 spliceosomal RNA [K14278]
- 112261760: U4 spliceosomal RNA [K14278]
- 121840848: U4 spliceosomal RNA [K14278]
- 112216657: U5 spliceosomal RNA [K14279]
- 112219267: U5 spliceosomal RNA [K14279]
- 112222454: U5 spliceosomal RNA [K14279]
- 112223897: U5 spliceosomal RNA [K14279]
- 112224817: U5 spliceosomal RNA [K14279]
- 112224818: U5 spliceosomal RNA [K14279]
- 112230055: U5 spliceosomal RNA [K14279]
- 112241514: U5 spliceosomal RNA [K14279]
- 112241522: U5 spliceosomal RNA [K14279]
- 112241530: U5 spliceosomal RNA [K14279]
- 112247233: U5 spliceosomal RNA [K14279]
- 112247234: U5 spliceosomal RNA [K14279]
- 112255587: U5 spliceosomal RNA [K14279]
- 112255591: U5 spliceosomal RNA [K14279]
- 121842161: U5 spliceosomal RNA [K14279]
- 112219270: U6 spliceosomal RNA [K14280]
- 112241832: U6 spliceosomal RNA [K14280]
- 112225934: LOW QUALITY PROTEIN: protein CASC3 [K14323]
- 112258560: LOW QUALITY PROTEIN: protein CASC3-like [K14323]
- rp9 (112229505): retinitis pigmentosa 9 protein [K19604]
- srsf9 (112219476): serine/arginine-rich splicing factor 9 [K21123]
- 112248544: serine/arginine-rich splicing factor 9 [K21123]
- 112257551: serine/arginine-rich splicing factor 9 [K21123]
- 112235110: splicing factor YJU2 [K28527]

This pathway is Spliceosome - Oncorhynchus tshawytscha (Chinook salmon).
KEGG pathway otw03040
Class: Genetic Information Processing > Transcription
